A KEGG organism pathway
Organism: Tyto alba (Barn owl) (Eukaryotes > Animals > Birds > Strigiformes)
Projected from a reference pathway through KEGG orthologs, so not all of it need apply to this organism.

[Genes]
- 104365743: histone-lysine N-methyltransferase EZH1 isoform X1 [K17451; EC 2.1.1.356]
- 122152827: histone-lysine N-methyltransferase EZH1 isoform X1 [K17451; EC 2.1.1.356]
- EZH2 (104356937): histone-lysine N-methyltransferase EZH2 isoform X1 [K11430; EC 2.1.1.356]
- EED (104361987): polycomb protein EED isoform X1 [K11462]
- SUZ12 (104355929): polycomb protein SUZ12 [K11463]
- RBBP4 (104369451): histone-binding protein RBBP4 isoform X1 [K10752]
- RBBP7 (104359430): histone-binding protein RBBP7 [K11659]
- MTF2 (104362546): metal-response element-binding transcription factor 2 isoform X1 [K11485]
- PHF19 (116963327): LOW QUALITY PROTEIN: PHD finger protein 19 [K11486]
- LCOR (104368186): ligand-dependent corepressor isoform X1 [K26260]
- AEBP2 (104360407): zinc finger protein AEBP2 isoform X2 [K17452]
- JARID2 (104368563): protein Jumonji isoform X1 [K11478]
- BAP1 (104364570): ubiquitin carboxyl-terminal hydrolase BAP1 isoform X1 [K08588; EC 3.4.19.12]
- ASXL1 (104357092): polycomb group protein ASXL1 isoform X2 [K11471]
- ASXL3 (104365737): putative Polycomb group protein ASXL3 isoform X1 [K11471]
- ASXL2 (104368137): putative Polycomb group protein ASXL2 isoform X1 [K11471]
- OGT (104355787): UDP-N-acetylglucosamine--peptide N-acetylglucosaminyltransferase 110 kDa subunit isoform X1 [K09667; EC 2.4.1.255]
- YY1 (122154007): transcriptional repressor protein YY1 isoform X1 [K09201]
- MBD5 (104365422): methyl-CpG-binding domain protein 5 isoform X1 [K23219]
- FOXK2 (104357140): forkhead box protein K2 isoform X1 [K09404]
- FOXK1 (104359301): forkhead box protein K1 isoform X1 [K09404]
- RNF2 (104361605): E3 ubiquitin-protein ligase RING2 [K10695; EC 2.3.2.27]
- PCGF2 (116959846): polycomb group RING finger protein 2 isoform X1 [K11460]
- BMI1 (104356044): polycomb complex protein BMI-1 [K11459]
- CBX2 (116960952): chromobox protein homolog 2 [K11451]
- CBX4 (116960949): E3 SUMO-protein ligase CBX4 [K11452; EC 2.3.2.-]
- CBX6 (116962595): chromobox protein homolog 6 isoform X1 [K11453]
- CBX7 (104365445): chromobox protein homolog 7 isoform X1 [K11454]
- CBX8 (116959928): chromobox protein homolog 8 isoform X2 [K11455]
- PHC1 (104357307): polyhomeotic-like protein 1 isoform X1 [K11456]
- PHC2 (116962693): polyhomeotic-like protein 2 isoform X1 [K11457]
- PHC3 (104358678): polyhomeotic-like protein 3 isoform X1 [K11458]
- SCML2 (104361424): sex comb on midleg-like protein 2 isoform X1 [K11465]
- SCMH1 (104364505): polycomb protein SCMH1 isoform X1 [K11461]
- SFMBT2 (104355510): scm-like with four MBT domains protein 2 isoform X1 [K26269]
- SFMBT1 (104364825): scm-like with four MBT domains protein 1 [K26269]
- UBE2D3 (104359275): ubiquitin-conjugating enzyme E2 D3 isoform X2 [K06689; EC 2.3.2.23]
- UBE2D1 (104367861): ubiquitin-conjugating enzyme E2 D1 isoform X3 [K06689; EC 2.3.2.23]
- UBE2D2 (104368750): ubiquitin-conjugating enzyme E2 D2 isoform X2 [K06689; EC 2.3.2.23]
- USP45 (104362991): ubiquitin carboxyl-terminal hydrolase 45 isoform X1 [K11844; EC 3.4.19.12]
- USP16 (104364550): ubiquitin carboxyl-terminal hydrolase 16 isoform X1 [K11844; EC 3.4.19.12]
- RYBP (104365955): RING1 and YY1-binding protein [K11469]
- YAF2 (104356798): YY1-associated factor 2 isoform X1 [K11468]
- PCGF1 (116964695): polycomb group RING finger protein 1 isoform X1 [K11487]
- 122154906: polycomb group RING finger protein 1-like [K11487]
- KDM2A (104358065): lysine-specific demethylase 2A isoform X1 [K10276; EC 1.14.11.27]
- KDM2B (104364770): lysine-specific demethylase 2B isoform X3 [K10276; EC 1.14.11.27]
- BCOR (104356585): BCL-6 corepressor isoform X1 [K23215]
- BCORL1 (104361195): BCL-6 corepressor-like protein 1 [K26199]
- SKP1 (104356436): S-phase kinase-associated protein 1 [K03094]
- USP7 (104358891): ubiquitin carboxyl-terminal hydrolase 7 [K11838; EC 3.4.19.12]
- PCGF3 (104366791): polycomb group RING finger protein 3 isoform X1 [K11488]
- PCGF5 (104361979): polycomb group RING finger protein 5 isoform X1 [K11489]
- AUTS2 (104362300): autism susceptibility gene 2 protein isoform X1 [K23214]
- FBRSL1 (104358489): fibrosin-1-like protein isoform X1 [K26254]
- DCAF7 (104356779): DDB1- and CUL4-associated factor 7 [K11805]
- TEX10 (104367952): testis-expressed protein 10 [K14827]
- CREBBP (104357394): CREB-binding protein isoform X1 [K04498; EC 2.3.1.48]
- EP300 (104359441): histone acetyltransferase p300 [K04498; EC 2.3.1.48]
- PCGF6 (104363328): polycomb group RING finger protein 6 isoform X1 [K11470]
- E2F6 (104356434): transcription factor E2F6 isoform X1 [K09390]
- TFDP1 (104368767): transcription factor Dp-1 isoform X1 [K04683]
- MAX (116962513): protein max isoform X1 [K04453]
- MGA (104365500): MAX gene-associated protein isoform X1 [K23399]
- L3MBTL2 (104355513): lethal(3)malignant brain tumor-like protein 2 isoform X1 [K24387]
- 104358393: lethal(3)malignant brain tumor-like protein 4 isoform X1 [K24387]
- L3MBTL1 (104360411): lethal(3)malignant brain tumor-like protein 1 isoform X1 [K24387]
- L3MBTL3 (104361461): lethal(3)malignant brain tumor-like protein 3 isoform X1 [K24387]
- CBX3 (104361375): chromobox protein homolog 3 isoform X1 [K11586]
- WDR5 (104361011): WD repeat-containing protein 5 [K14963]
- HDAC2 (104361909): histone deacetylase 2 [K06067; EC 3.5.1.98]
- HDAC1 (104363429): histone deacetylase 1 [K06067; EC 3.5.1.98]

This pathway is Polycomb repressive complex - Tyto alba (Barn owl).
KEGG pathway tala03083
Class: Genetic Information Processing > Chromosome
